Peptidoglycan biosynthesis in Chryseolinea soli

Class: Cell wall biogenesis. Proteins placed by automatic annotation (unreviewed entries).

Member: D-alanine--D-alanine ligase (EC 6.3.2.4). Genes: ddl (D4L85_28090, A0A385SW63)
  2 D-alanine + ATP = D-alanyl-D-alanine + ADP + phosphate + H(+) [RHEA:11224]
Member: UDP-N-acetylmuramate dehydrogenase (EC 1.3.1.98). Genes: murB (D4L85_28270, A0A385SZN7)
  UDP-N-acetyl-alpha-D-muramate + NADP(+) = UDP-N-acetyl-3-O-(1-carboxyvinyl)-alpha-D-glucosamine + NADPH + H(+) [RHEA:12248]
Member: glutamate racemase (EC 5.1.1.3). Genes: murI (D4L85_12875, A0A385SR86)
  L-glutamate = D-glutamate [RHEA:12813]
Member: UDP-N-acetylmuramoyl-L-alanine--D-glutamate ligase (EC 6.3.2.9). Genes: murD (D4L85_01105, A0A385SCA4)
  UDP-N-acetyl-alpha-D-muramoyl-L-alanine + D-glutamate + ATP = UDP-N-acetyl-alpha-D-muramoyl-L-alanyl-D-glutamate + ADP + phosphate + H(+) [RHEA:16429]
Member: UDP-N-acetylglucosamine 1-carboxyvinyltransferase (EC 2.5.1.7). Genes: murA (D4L85_17715, A0A385SP40)
  phosphoenolpyruvate + UDP-N-acetyl-alpha-D-glucosamine = UDP-N-acetyl-3-O-(1-carboxyvinyl)-alpha-D-glucosamine + phosphate [RHEA:18681]
Member: UDP-N-acetylmuramate--L-alanine ligase (EC 6.3.2.8). Genes: murC (D4L85_01090, A0A385SIR3)
  UDP-N-acetyl-alpha-D-muramate + L-alanine + ATP = UDP-N-acetyl-alpha-D-muramoyl-L-alanine + ADP + phosphate + H(+) [RHEA:23372]
Member: UDP-N-acetylmuramoyl-L-alanyl-D-glutamate--2,6-diaminopimelate ligase (EC 6.3.2.13). Genes: murE (D4L85_01115, A0A385SH76)
  UDP-N-acetyl-alpha-D-muramoyl-L-alanyl-D-glutamate + meso-2,6-diaminopimelate + ATP = UDP-N-acetyl-alpha-D-muramoyl-L-alanyl-gamma-D-glutamyl-meso-2,6-diaminopimelate + ADP + phosphate + H(+) [RHEA:23676]
Member: peptidoglycan glycosyltransferase (EC 2.4.99.28). Genes: mtgA (D4L85_18555, A0A385SQ89)
  [GlcNAc-(1->4)-Mur2Ac(oyl-L-Ala-gamma-D-Glu-L-Lys-D-Ala-D-Ala)](n)-di-trans,octa-cis-undecaprenyl diphosphate + beta-D-GlcNAc-(1->4)-Mur2Ac(oyl-L-Ala-gamma-D-Glu-L-Lys-D-Ala-D-Ala)-di-trans,octa-cis-undecaprenyl diphosphate = [GlcNAc-(1->4)-Mur2Ac(oyl-L-Ala-gamma-D-Glu-L-Lys-D-Ala-D-Ala)](n+1)-di-trans,octa-cis-undecaprenyl diphosphate + di-trans,octa-cis-undecaprenyl diphosphate + H(+) [RHEA:23708]
Member: UDP-N-acetylmuramoyl-tripeptide--D-alanyl-D-alanine ligase (EC 6.3.2.10). Genes: murF (D4L85_09645, A0A385SIU3)
  D-alanyl-D-alanine + UDP-N-acetyl-alpha-D-muramoyl-L-alanyl-gamma-D-glutamyl-meso-2,6-diaminopimelate + ATP = UDP-N-acetyl-alpha-D-muramoyl-L-alanyl-gamma-D-glutamyl-meso-2,6-diaminopimeloyl-D-alanyl-D-alanine + ADP + phosphate + H(+) [RHEA:28374]
Member: phospho-N-acetylmuramoyl-pentapeptide-transferase (EC 2.7.8.13). Genes: mraY (D4L85_01110, A0A385SE86)
  UDP-N-acetyl-alpha-D-muramoyl-L-alanyl-gamma-D-glutamyl-meso-2,6-diaminopimeloyl-D-alanyl-D-alanine + di-trans,octa-cis-undecaprenyl phosphate = di-trans,octa-cis-undecaprenyl diphospho-N-acetyl-alpha-D-muramoyl-L-alanyl-D-glutamyl-meso-2,6-diaminopimeloyl-D-alanyl-D-alanine + UMP [RHEA:28386]
Member: undecaprenyldiphospho-muramoylpentapeptide beta-N-acetylglucosaminyltransferase (EC 2.4.1.227). Genes: murG (D4L85_01095, A0A385SFN9)
  di-trans,octa-cis-undecaprenyl diphospho-N-acetyl-alpha-D-muramoyl-L-alanyl-D-glutamyl-meso-2,6-diaminopimeloyl-D-alanyl-D-alanine + UDP-N-acetyl-alpha-D-glucosamine = di-trans,octa-cis-undecaprenyl diphospho-[N-acetyl-alpha-D-glucosaminyl-(1->4)]-N-acetyl-alpha-D-muramoyl-L-alanyl-D-glutamyl-meso-2,6-diaminopimeloyl-D-alanyl-D-alanine + UDP + H(+) [RHEA:31227]
Other members. Genes: D4L85_12750 (A0A385SKA2), D4L85_19215 (A0A385SNL4), D4L85_18665 (A0A385SQA8)
